Arginine biosynthesis - Bergeyella porcorum
KEGG pathway bpor00220
Organism: Bergeyella porcorum (Prokaryotes > Bacteria > Bacteroidota > Bergeyella)
Derived from the reference map by orthology, which does not show that the pathway is active here.
Class: Metabolism > Amino acid metabolism

[Reactions]
  N-Acetyl-L-glutamate 5-semialdehyde => N-Acetylornithine. N-Acetylornithine + 2-Oxoglutarate <=> N-Acetyl-L-glutamate 5-semialdehyde + L-Glutamate (R02283, EC 2.6.1.11). Catalysed by acetylornithine/N-succinyldiaminopimelate aminotransferase: BPO_2333.
  L-Glutamine => Carbamoyl phosphate. 2 ATP + L-Glutamine + HCO3- + H2O <=> 2 ADP + Orthophosphate + L-Glutamate + Carbamoyl phosphate (R00575, EC 6.3.5.5). Catalysed by carbamoyl-phosphate synthase large subunit: carB (BPO_0285); carbamoyl-phosphate synthase small subunit: carA (BPO_0287).
  L-Glutamate <=> Ammonia. L-Glutamate + NADP+ + H2O <=> 2-Oxoglutarate + Ammonia + NADPH + H+ (R00248, EC 1.4.1.4). Catalysed by glutamate dehydrogenase (NADP+): BPO_1154.
  L-Glutamine => Ammonia. L-Glutamine + H2O <=> L-Glutamate + Ammonia (R00256, EC 6.3.5.5). Catalysed by carbamoyl-phosphate synthase large subunit: carB; carbamoyl-phosphate synthase small subunit: carA.
  Urea => Ammonia + HCO3-. Urea + 2 H2O <=> HCO3- + 2 Ammonia (R13420, EC 3.5.1.5). Catalysed by urease subunit alpha: ureC (BPO_2070); urease subunit beta: ureB (BPO_2069); urease subunit gamma: ureA (BPO_2068).
  2-Oxoglutarate => L-Glutamate. L-Aspartate + 2-Oxoglutarate <=> Oxaloacetate + L-Glutamate (R00355, EC 2.6.1.1). Catalysed by aspartate aminotransferase: aspB (BPO_2028), aspB (BPO_0220), aspB (BPO_0399).
